# Phosphotransferase system (PTS) - Tardiphaga sp. 709
KEGG pathway tard02060
Organism: Tardiphaga sp. 709 (Prokaryotes > Bacteria > Alphaproteobacteria > Tardiphaga)
Genes are placed on KEGG's reference pathway by orthology. The organism may not use every step.
Only part of this genome's gene assignments is listed here.
Class: Environmental Information Processing > Membrane transport

The phosphoenolpyruvate (PEP)-dependent phosphotransferase system (PTS) is a major mechanism used by bacteria for uptake of carbohydrates, particularly hexoses, hexitols, and disaccharides, where the source of energy is from PEP. The PTS consists of two general components, enzyme I (EI) and histidine phosphocarrier protein (HPr), and of membrane-bound sugar specific permeases (enzymes II). Each enzyme II (EII) complex consists of one or two hydrophobic integral membrane domains (domains C and D) and two hydrophilic domains (domains A and B). EII complexes may exist as distinct proteins or as a single multidomain protein. The PTS catalyzes the uptake of carbohydrates and their conversion into their respective phosphoesters during transport. There are four successive phosphoryl transfers in the PTS. Initial autophosphorylation of EI, using PEP as a substrate, is followed by transfer of the phosphoryl group from EI to HPr. EIIA catalyzes the self-phosphoryl transfer from HPr after which the phosphoryl group is transferred to histidine or cysteine residues of EIIB. The sugar is transported through the membrane-bound EIIC and is phosphorylated by the appropriate sugar-specific EIIB.

Interactions and regulation (reference wiring, genes placed by orthology)
- Nitrogen is linked to ptsN (relation type not given).

Genes
- ptsN (RSO67_18205): nitrogen PTS system EIIA component [K02806; EC 2.7.1.-]
- ptsP (RSO67_15115): phosphotransferase system, enzyme I, PtsP [K08484; EC 2.7.3.9]
